DUMP biosynthesis in Mycolicibacterium thermoresistibile ATCC 19527

Class: Pyrimidine metabolism. Proteins placed by automatic annotation (unreviewed entries).

Sub-pathway: dUMP from dCTP
Step 1 of 1: dCTP deaminase (dUMP-forming) (EC 3.5.4.30). Genes: dcd (KEK_06800, G7CEE6)
  dCTP + 2 H2O = dUMP + NH4(+) + diphosphate [RHEA:19205]

Sub-pathway: dUMP from dCTP (dUTP route)
Step 2 of 2: dUTP diphosphatase (EC 3.6.1.23). Genes: dut (KEK_16453, G7CI48)
  dUTP + H2O = dUMP + diphosphate + H(+) [RHEA:10248]
